A KEGG organism pathway
Organism: Pantoea alhagi (Prokaryotes > Bacteria > Enterobacteria > Pantoea)
Projected from a reference pathway through KEGG orthologs, so not all of it need apply to this organism.

## Reaction sequence 1
Step 1: Chorismate <=> Isochorismate (R01717, EC 5.4.4.2). Catalysed by menaquinone-specific isochorismate synthase: B1H58_13745.
Step 2: Isochorismate => 2-Succinyl-5-enolpyruvyl-6-hydroxy-3-cyclohexene-1-carboxylate. Isochorismate + 2-Oxoglutarate <=> 2-Succinyl-5-enolpyruvyl-6-hydroxy-3-cyclohexene-1-carboxylate + CO2 (R08165, EC 2.2.1.9). Catalysed by 2-succinyl-5-enolpyruvyl-6-hydroxy-3-cyclohexene-1-carboxylate synthase: B1H58_13750.
Step 3: 2-Succinyl-5-enolpyruvyl-6-hydroxy-3-cyclohexene-1-carboxylate => (1R,6R)-6-Hydroxy-2-succinylcyclohexa-2,4-diene-1-carboxylate. 2-Succinyl-5-enolpyruvyl-6-hydroxy-3-cyclohexene-1-carboxylate <=> (1R,6R)-6-Hydroxy-2-succinylcyclohexa-2,4-diene-1-carboxylate + Pyruvate (R08166, EC 4.2.99.20). Catalysed by 2-succinyl-6-hydroxy-2,4-cyclohexadiene-1-carboxylate synthase: B1H58_13755.
Step 4: (1R,6R)-6-Hydroxy-2-succinylcyclohexa-2,4-diene-1-carboxylate => 2-Succinylbenzoate. 2-Succinylbenzoate + H2O <=> (1R,6R)-6-Hydroxy-2-succinylcyclohexa-2,4-diene-1-carboxylate (R04031, EC 4.2.1.113). Catalysed by o-succinylbenzoate synthase: B1H58_13765.
Step 5: 2-Succinylbenzoate => 2-Succinylbenzoyl-CoA. ATP + 2-Succinylbenzoate + CoA <=> AMP + Diphosphate + 2-Succinylbenzoyl-CoA (R04030, EC 6.2.1.26). Catalysed by o-succinylbenzoate---CoA ligase: B1H58_13770.
Step 6: 2-Succinylbenzoyl-CoA <=> 1,4-Dihydroxy-2-naphthoyl-CoA. 2-Succinylbenzoyl-CoA <=> 1,4-Dihydroxy-2-naphthoyl-CoA + H2O (R07263, EC 4.1.3.36). Catalysed by naphthoate synthase: B1H58_13760.
Step 7: 1,4-Dihydroxy-2-naphthoyl-CoA => 1,4-Dihydroxy-2-naphthoate. 1,4-Dihydroxy-2-naphthoyl-CoA + H2O <=> 1,4-Dihydroxy-2-naphthoate + CoA (R07262, EC 3.1.2.28). Catalysed by 1,4-dihydroxy-2-naphthoyl-CoA hydrolase: B1H58_18180.
Step 8: 1,4-Dihydroxy-2-naphthoate + all-trans-Polyprenyl diphosphate => Demethylmenaquinol. all-trans-Polyprenyl diphosphate + 1,4-Dihydroxy-2-naphthoate <=> Demethylmenaquinol + Diphosphate + CO2 (R10757, EC 2.5.1.74). Catalysed by 1,4-dihydroxy-2-naphthoate polyprenyltransferase: B1H58_08265.
Step 9: Demethylmenaquinol => Menaquinol. Demethylmenaquinol + S-Adenosyl-L-methionine <=> Menaquinol + S-Adenosyl-L-homocysteine (R09736, EC 2.1.1.163). Catalysed by demethylmenaquinone methyltransferase / 2-methoxy-6-polyprenyl-1,4-benzoquinol methylase: B1H58_08770.

## Reaction sequence 2
Step 1: Chorismate <=> 4-Hydroxybenzoate. 4-Hydroxybenzoate + Pyruvate <=> Chorismate (R01302, EC 4.1.3.40). Catalysed by chorismate lyase: B1H58_09240.
Step 2: 4-Hydroxybenzoate + all-trans-Polyprenyl diphosphate => 4-Hydroxy-3-polyprenylbenzoate. all-trans-Polyprenyl diphosphate + 4-Hydroxybenzoate <=> 4-Hydroxy-3-polyprenylbenzoate + Diphosphate (R05000, EC 2.5.1.39). Catalysed by 4-hydroxybenzoate polyprenyltransferase: B1H58_09245.
Step 3: 4-Hydroxy-3-polyprenylbenzoate => 2-Polyprenylphenol. 2-Polyprenylphenol + CO2 <=> 4-Hydroxy-3-polyprenylbenzoate (R04985, EC 4.1.1.98). Catalysed by 4-hydroxy-3-polyprenylbenzoate decarboxylase: B1H58_08810; flavin prenyltransferase: B1H58_13530, B1H58_17530.
Step 4: 2-Polyprenylphenol => 2-Polyprenyl-6-hydroxyphenol. 2-Polyprenylphenol + NADPH + H+ + Oxygen <=> 2-Polyprenyl-6-hydroxyphenol + NADP+ + H2O (R08768, EC 1.14.13.240). Catalysed by 2-polyprenylphenol 6-hydroxylase: B1H58_11060.
Step 5: 2-Polyprenyl-6-hydroxyphenol => 2-Polyprenyl-6-methoxyphenol. 2-Polyprenyl-6-hydroxyphenol + S-Adenosyl-L-methionine <=> 2-Polyprenyl-6-methoxyphenol + S-Adenosyl-L-homocysteine (R08769, EC 2.1.1.222). Catalysed by 2-polyprenyl-6-hydroxyphenyl methylase / 3-demethylubiquinone-9 3-methyltransferase: B1H58_13825.
Step 6: 2-Polyprenyl-6-methoxyphenol => 2-Methoxy-6-all-trans-polyprenyl-1,4-benzoquinol. 2-Polyprenyl-6-methoxyphenol + Oxygen <=> 2-Methoxy-6-all-trans-polyprenyl-1,4-benzoquinol + H2O (R12658, EC 1.14.13.-). Catalysed by 2-octaprenyl-6-methoxyphenol hydroxylase: B1H58_11055.
Step 7: 2-Methoxy-6-all-trans-polyprenyl-1,4-benzoquinol => 5-Methoxy-2-methyl-3-(all-trans-polyprenyl)benzene-1,4-diol. S-Adenosyl-L-methionine + 2-Methoxy-6-all-trans-polyprenyl-1,4-benzoquinol <=> S-Adenosyl-L-homocysteine + 5-Methoxy-2-methyl-3-(all-trans-polyprenyl)benzene-1,4-diol (R09737, EC 2.1.1.201). Catalysed by demethylmenaquinone methyltransferase / 2-methoxy-6-polyprenyl-1,4-benzoquinol methylase: B1H58_08770.
Step 8: 5-Methoxy-2-methyl-3-(all-trans-polyprenyl)benzene-1,4-diol => 3-Demethylubiquinol. 5-Methoxy-2-methyl-3-(all-trans-polyprenyl)benzene-1,4-diol + Reduced acceptor + Oxygen <=> 3-Demethylubiquinol + Acceptor + H2O (R12067, EC 1.14.99.60). Catalysed by 3-demethoxyubiquinol 3-hydroxylase: ubiF (B1H58_01320).
Step 9: 3-Demethylubiquinol => Ubiquinol. S-Adenosyl-L-methionine + 3-Demethylubiquinol <=> S-Adenosyl-L-homocysteine + Ubiquinol (R12657, EC 2.1.1.64). Catalysed by 2-polyprenyl-6-hydroxyphenyl methylase / 3-demethylubiquinone-9 3-methyltransferase: B1H58_13825.

## Further reactions
- Phylloquinone => Phylloquinol. Phylloquinone + NADH + H+ <=> Phylloquinol + NAD+ (R03816, EC 1.6.5.2). Catalysed by NAD(P)H dehydrogenase (quinone): B1H58_19085; NAD(P)H dehydrogenase (quinone): B1H58_20165.
- Links 2-Polyprenyl-3-methyl-6-methoxy-1,4-benzoquinone and 2-Polyprenyl-3-methyl-5-hydroxy-6-methoxy-1,4-benzoquinone. 2-Polyprenyl-3-methyl-6-methoxy-1,4-benzoquinone + Reduced acceptor + Oxygen <=> 2-Polyprenyl-3-methyl-5-hydroxy-6-methoxy-1,4-benzoquinone + Acceptor + H2O (R08775, EC 1.14.13.-). Catalysed by 3-demethoxyubiquinol 3-hydroxylase: ubiF.
- Menaquinone => Menaquinol. Menaquinone + H+ + NADH <=> Menaquinol + NAD+ (R02964, EC 1.6.5.2). Catalysed by NAD(P)H dehydrogenase (quinone): B1H58_19085; NAD(P)H dehydrogenase (quinone): B1H58_20165.
- 2-Polyprenyl-6-methoxyphenol + Oxygen <=> 2-Polyprenyl-6-methoxy-1,4-benzoquinone + H2O (R08773, EC 1.14.13.-). Catalysed by 2-octaprenyl-6-methoxyphenol hydroxylase: B1H58_11055.
- 2-Polyprenyl-6-methoxy-1,4-benzoquinone + S-Adenosyl-L-methionine <=> 2-Polyprenyl-3-methyl-6-methoxy-1,4-benzoquinone + S-Adenosyl-L-homocysteine (R08774). Catalysed by demethylmenaquinone methyltransferase / 2-methoxy-6-polyprenyl-1,4-benzoquinol methylase: B1H58_08770.

Name of this pathway: Ubiquinone and other terpenoid-quinone biosynthesis - Pantoea alhagi
KEGG pathway palh00130
Class: Metabolism > Metabolism of cofactors and vitamins

Ubiquinone (UQ), also called coenzyme Q, and plastoquinone (PQ) are electron carriers in oxidative phosphorylation and photosynthesis, respectively. The quinoid nucleus of ubiquinone is derived from the shikimate pathway; 4-hydroxybenzoate is directly formed from chorismate in bacteria, while it can be formed from either chorismate or tyrosine in yeast. The following biosynthesis of terpenoid moiety involves reactions of prenylation, decarboxylation, and three hydroxylations alternating with three methylations. The order of these reactions are somewhat different between bacteria and yeast. Phylloquinone (vitamin K1), menaquinone (vitamin K2), and tocopherol (vitamin E) are fat-soluble vitamins. Phylloquinone is a compound present in all photosynthetic plants serving as a cofactor for photosystem I-mediated electron transport. Menaquinone is an obligatory component of the electron-transfer pathway in bacteria.

## Modules complete in this genome
- Menaquinone biosynthesis, chorismate (+ polyprenyl-PP) => menaquinol (M00116)
- Ubiquinone biosynthesis, prokaryotes, chorismate (+ polyprenyl-PP) => ubiquinol (M00117)
- Ubiquinone biosynthesis, O2-independent, prokaryotes, chorismate (+ polyprenyl-PP) => ubiquinol (M00989)
